Glycine biosynthesis in Bradyrhizobium jicamae

Class: Amino-acid biosynthesis. Proteins placed by automatic annotation (unreviewed entries).

Sub-pathway: glycine from L-serine
Step 1 of 1: glycine hydroxymethyltransferase (EC 2.1.2.1). Genes: glyA (CQ12_19140, A0A0R3L075)
  (6R)-5,10-methylene-5,6,7,8-tetrahydrofolate + glycine + H2O = (6S)-5,6,7,8-tetrahydrofolate + L-serine [RHEA:15481]
